Organism: Clostridium argentinense CDC 2741. Proteins placed by automatic annotation (unreviewed entries).

Sub-pathway: formate from pyruvate
Step 1 of 1: formate C-acetyltransferase (EC 2.3.1.54). Genes: pflB (U732_3117, A0A0C1UJD6)
  formate + acetyl-CoA = pyruvate + CoA [RHEA:11844]

Pathway: pyruvate fermentation (fermentation) in Clostridium argentinense CDC 2741.
